Protoheme biosynthesis in Zemynaea arenosa

Class: Porphyrin-containing compound metabolism. Proteins placed by automatic annotation (unreviewed entries).

Sub-pathway: protoheme from protoporphyrin-IX
Step 1 of 1: protoporphyrin ferrochelatase (EC 4.98.1.1); coproporphyrin ferrochelatase (EC 4.99.1.9). Genes: hemH (E4L96_02120, A0A4Y9STD4)
  heme b + 2 H(+) = protoporphyrin IX + Fe(2+) [RHEA:22584]
  Fe-coproporphyrin III + 2 H(+) = coproporphyrin III + Fe(2+) [RHEA:49572]
